A KEGG organism pathway
Organism: Photobacterium profundum (Prokaryotes > Bacteria > other Gammaproteobacteria > Photobacterium)
Genes are placed on KEGG's reference pathway by orthology. The organism may not use every step.

[Reactions]
- UDP-N-acetyl-alpha-D-glucosamine => UDP-N-acetyl-3-(1-carboxyvinyl)-D-glucosamine. Phosphoenolpyruvate + UDP-N-acetyl-alpha-D-glucosamine <=> UDP-N-acetyl-3-(1-carboxyvinyl)-D-glucosamine + Orthophosphate (R00660, EC 2.5.1.7). Catalysed by UDP-N-acetylglucosamine 1-carboxyvinyltransferase: VV0461 (PBPRA3242).
- UDP-N-acetyl-3-(1-carboxyvinyl)-D-glucosamine => UDP-N-acetylmuramate. UDP-N-acetylmuramate + NAD+ <=> UDP-N-acetyl-3-(1-carboxyvinyl)-D-glucosamine + NADH + H+ (R03191, EC 1.3.1.98). Catalysed by UDP-N-acetylmuramate dehydrogenase: S3690 (PBPRA3446).
- UDP-N-acetylmuramate => UDP-N-acetylmuramoyl-L-alanine. ATP + UDP-N-acetylmuramate + L-Alanine <=> ADP + Orthophosphate + UDP-N-acetylmuramoyl-L-alanine (R03193, EC 6.3.2.8). Catalysed by UDP-N-acetylmuramate--alanine ligase: PBPRA3214.
- UDP-N-acetylmuramoyl-L-alanine => UDP-N-acetylmuramoyl-L-alanyl-D-glutamate. ATP + UDP-N-acetylmuramoyl-L-alanine + D-Glutamate <=> ADP + Orthophosphate + UDP-N-acetylmuramoyl-L-alanyl-D-glutamate (R02783, EC 6.3.2.9). Catalysed by UDP-N-acetylmuramoylalanine--D-glutamate ligase: MURD (PBPRA3217).
- UDP-N-acetylmuramoyl-L-alanyl-gamma-D-glutamyl-L-lysine + D-Alanyl-D-alanine => UDPMurNAc(oyl-L-Ala-D-gamma-Glu-L-Lys-D-Ala-D-Ala). ATP + UDP-N-acetylmuramoyl-L-alanyl-gamma-D-glutamyl-L-lysine + D-Alanyl-D-alanine <=> ADP + Orthophosphate + UDPMurNAc(oyl-L-Ala-D-gamma-Glu-L-Lys-D-Ala-D-Ala) (R04573, EC 6.3.2.10). Catalysed by UDP-N-acetylmuramoyl-tripeptide--D-alanyl-D-alanine ligase: STY0144 (PBPRA3219).
- UDPMurNAc(oyl-L-Ala-D-gamma-Glu-L-Lys-D-Ala-D-Ala) + di-trans,poly-cis-Undecaprenyl phosphate => MurAc(oyl-L-Ala-D-gamma-Glu-L-Lys-D-Ala-D-Ala)-diphospho-undecaprenol. UDPMurNAc(oyl-L-Ala-D-gamma-Glu-L-Lys-D-Ala-D-Ala) + di-trans,poly-cis-Undecaprenyl phosphate <=> UMP + MurAc(oyl-L-Ala-D-gamma-Glu-L-Lys-D-Ala-D-Ala)-diphospho-undecaprenol (R05629, EC 2.7.8.13). Catalysed by phospho-N-acetylmuramoyl-pentapeptide-transferase: MRAY (PBPRA3218).
- MurAc(oyl-L-Ala-D-gamma-Glu-L-Lys-D-Ala-D-Ala)-diphospho-undecaprenol => Undecaprenyl-diphospho-N-acetylmuramoyl-(N-acetylglucosamine)-L-alanyl-gamma-D-glutamyl-L-lysyl-D-alanyl-D-alanine. MurAc(oyl-L-Ala-D-gamma-Glu-L-Lys-D-Ala-D-Ala)-diphospho-undecaprenol + UDP-N-acetyl-alpha-D-glucosamine <=> Undecaprenyl-diphospho-N-acetylmuramoyl-(N-acetylglucosamine)-L-alanyl-gamma-D-glutamyl-L-lysyl-D-alanyl-D-alanine + UDP (R05662, EC 2.4.1.227). Catalysed by UDP-N-acetylglucosamine--N-acetylmuramyl-(pentapeptide) pyrophosphoryl-undecaprenol N-acetylglucosamine transferase: PBPRA3215.
- UDP-N-acetylmuramoyl-L-alanyl-D-glutamate => UDP-N-acetylmuramoyl-L-alanyl-gamma-D-glutamyl-meso-2,6-diaminopimelate. ATP + UDP-N-acetylmuramoyl-L-alanyl-D-glutamate + meso-2,6-Diaminoheptanedioate <=> ADP + Orthophosphate + UDP-N-acetylmuramoyl-L-alanyl-gamma-D-glutamyl-meso-2,6-diaminopimelate (R02788, EC 6.3.2.13). Catalysed by UDP-N-acetylmuramoyl-L-alanyl-D-glutamate--2,6-diaminopimelate ligase: S0084 (PBPRA3220).
- UDP-N-acetylmuramoyl-L-alanyl-gamma-D-glutamyl-meso-2,6-diaminopimelate + D-Alanyl-D-alanine => UDP-N-acetylmuramoyl-L-alanyl-D-glutamyl-6-carboxy-L-lysyl-D-alanyl-D-alanine. ATP + UDP-N-acetylmuramoyl-L-alanyl-gamma-D-glutamyl-meso-2,6-diaminopimelate + D-Alanyl-D-alanine <=> ADP + Orthophosphate + UDP-N-acetylmuramoyl-L-alanyl-D-glutamyl-6-carboxy-L-lysyl-D-alanyl-D-alanine (R04617, EC 6.3.2.10). Catalysed by UDP-N-acetylmuramoyl-tripeptide--D-alanyl-D-alanine ligase: STY0144.
- UDP-N-acetylmuramoyl-L-alanyl-D-glutamyl-6-carboxy-L-lysyl-D-alanyl-D-alanine + di-trans,poly-cis-Undecaprenyl phosphate => Undecaprenyl-diphospho-N-acetylmuramoyl-L-alanyl-D-glutamyl-meso-2,6-diaminopimeloyl-D-alanyl-D-alanine. UDP-N-acetylmuramoyl-L-alanyl-D-glutamyl-6-carboxy-L-lysyl-D-alanyl-D-alanine + di-trans,poly-cis-Undecaprenyl phosphate <=> UMP + Undecaprenyl-diphospho-N-acetylmuramoyl-L-alanyl-D-glutamyl-meso-2,6-diaminopimeloyl-D-alanyl-D-alanine (R05630, EC 2.7.8.13). Catalysed by phospho-N-acetylmuramoyl-pentapeptide-transferase: MRAY.
- Undecaprenyl-diphospho-N-acetylmuramoyl-L-alanyl-D-glutamyl-meso-2,6-diaminopimeloyl-D-alanyl-D-alanine => Undecaprenyl-diphospho-N-acetylmuramoyl-(N-acetylglucosamine)-L-alanyl-D-glutamyl-meso-2,6-diaminopimeloyl-D-alanyl-D-alanine. Undecaprenyl-diphospho-N-acetylmuramoyl-L-alanyl-D-glutamyl-meso-2,6-diaminopimeloyl-D-alanyl-D-alanine + UDP-N-acetyl-alpha-D-glucosamine <=> Undecaprenyl-diphospho-N-acetylmuramoyl-(N-acetylglucosamine)-L-alanyl-D-glutamyl-meso-2,6-diaminopimeloyl-D-alanyl-D-alanine + UDP (R05032, EC 2.4.1.227). Catalysed by UDP-N-acetylglucosamine--N-acetylmuramyl-(pentapeptide) pyrophosphoryl-undecaprenol N-acetylglucosamine transferase: PBPRA3215.
- UDP-N-acetyl-3-(1-carboxyvinyl)-D-glucosamine => UDP-N-acetylmuramate. UDP-N-acetylmuramate + NADP+ <=> UDP-N-acetyl-3-(1-carboxyvinyl)-D-glucosamine + NADPH + H+ (R03192, EC 1.3.1.98). Catalysed by UDP-N-acetylmuramate dehydrogenase: S3690.
- D-Alanine <=> D-Alanyl-D-alanine. ATP + 2 D-Alanine <=> ADP + Orthophosphate + D-Alanyl-D-alanine (R01150, EC 6.3.2.4). Catalysed by D-alanine-D-alanine ligase: PBPRB0927.
- trans,trans-Farnesyl diphosphate => di-trans,poly-cis-Undecaprenyl diphosphate. trans,trans-Farnesyl diphosphate + 8 Isopentenyl diphosphate <=> di-trans,poly-cis-Undecaprenyl diphosphate + 8 Diphosphate (R06447, EC 2.5.1.31). Catalysed by undecaprenyl diphosphate synthase: PBPRA2964.
- di-trans,poly-cis-Undecaprenyl diphosphate => di-trans,poly-cis-Undecaprenyl phosphate. di-trans,poly-cis-Undecaprenyl diphosphate + H2O <=> di-trans,poly-cis-Undecaprenyl phosphate + Orthophosphate (R05627, EC 3.6.1.27). Catalysed by undecaprenyl-diphosphatase: SAV7021 (PBPRA0438).

[Other genes on the map]
- PBPRA1964: hypothetical D-alanine-D-alanine ligase
- PLU4006 (PBPRA2877): hypothetical transglycosylase [K03814; EC 2.4.99.28]
- S4348 (PBPRA0274): putative penicillin-binding protein 1A [K05366; EC 2.4.99.28, 3.4.16.4]
- MRCB (PBPRA3167): putative penicillin-binding protein 1B [K05365; EC 2.4.99.28, 3.4.16.4]
- MRCB (PBPRB0616): hypothetical membrane carboxypeptidase [K05365; EC 2.4.99.28, 3.4.16.4]
- STY0147 (PBPRA3216): putative cell division protein FtsW [K03588; EC 2.4.99.28]
- PLU1296 (PBPRA2891): putative rod shape-determining protein RodA [K05837; EC 2.4.99.28]
- STY0691 (PBPRA2890): putative penicillin-binding protein 2 [K05515; EC 3.4.16.4]
- PLU1297 (PBPRB0070): putative penicillin-binding protein 2 [K05515; EC 3.4.16.4]
- PLU3660 (PBPRA3221): putative division protein FtsI; penicillin-binding protein [K03587; EC 3.4.16.4]
- Y1175 (PBPRA1842): putative D-alanyl-D-alanine carboxypeptidase [K07258; EC 3.4.16.4]
- YPO1320 (PBPRA2893): putative D-alanyl-D-alanine carboxypeptidase [K07258; EC 3.4.16.4]
- ECS0919 (PBPRB0791): putative D-alanyl-D-alanine carboxypeptidase [K07258; EC 3.4.16.4]
- S3440 (PBPRA0599): hypothetical D-alanyl-D-alanine carboxypeptidase/D-alanyl-D-alanine-endopeptidase [K07259; EC 3.4.16.4, 3.4.21.-]

This pathway is Peptidoglycan biosynthesis - Photobacterium profundum.
KEGG pathway ppr00550
Class: Metabolism > Glycan biosynthesis and metabolism
